L-serine biosynthesis in Kaistella carnis

Class: Amino-acid biosynthesis. Proteins placed by automatic annotation (unreviewed entries).

Sub-pathway: L-serine from 3-phospho-D-glycerate
Step 2 of 3: phosphoserine transaminase (EC 2.6.1.52). Genes: serC (EIB73_04260, A0A3G8XG06)
  O-phospho-L-serine + 2-oxoglutarate = 3-phosphooxypyruvate + L-glutamate [RHEA:14329]
  4-(phosphooxy)-L-threonine + 2-oxoglutarate = (R)-3-hydroxy-2-oxo-4-phosphooxybutanoate + L-glutamate [RHEA:16573]
